One subsystem of EMBL GEMs Legionella rubrilucens WA 270A C2, a genome-scale metabolic model of Legionella rubrilucens WA 270A C2: 8 reactions and 5 genes.
The model file names no subsystems; reactions are grouped by the subsystem or pathway that their identifiers have in BiGG, VMH, KEGG or MetaCyc, so a group may be only a fragment of its pathway.

1. Glycolaldehyde dehydrogenase, EC 1.2.1.21
   Glycolaldehyde + H2O + NAD+ → Glycolate + 2 H+ + NADH  (cytosol)

2. 2-amino-4-hydroxy-6-hydroxymethyldihydropteridine diphosphokinase
   ATP + 2 Amino 4 hydroxy 6 hydroxymethyl 7 8 dihydropteridine → AMP + H+ + 2 Amino 4 hydroxy 6 hydroxymethyl 7 8 dihydropteridine diphosphate  (cytosol)
   Genes: WP_058530210.1

3. Dihydropteroate synthase, EC 2.5.1.15
   4-Aminobenzoate + 2 Amino 4 hydroxy 6 hydroxymethyl 7 8 dihydropteridine diphosphate → Dihydropteroate + Diphosphate  (cytosol)
   Genes: WP_082651501.1

4. Methylenetetrahydrofolate dehydrogenase (NADP), EC 1.5.1.5
   5,10-Methylenetetrahydrofolate + NADP+ ⇌ 5,10-Methenyltetrahydrofolate + NADPH  (cytosol)
   Genes: WP_058531401.1

5. Methenyltetrahydrofolate cyclohydrolase, EC 3.5.4.9
   H2O + 5,10-Methenyltetrahydrofolate ⇌ 10-Formyltetrahydrofolate + H+  (cytosol)
   Genes: WP_058531401.1

6. Tetrahydrofolate aminomethyltransferase, EC 2.1.2.10
   H2O + 5,10-Methenyltetrahydrofolate → 5-Formyltetrahydrofolate + H+  (cytosol)
   Genes: WP_058531163.1

7. Aminomethyltransferase, EC 2.1.2.10
   5-Formyltetrahydrofolate + H+ → H2O + 5,10-Methenyltetrahydrofolate  (cytosol)
   Genes: WP_058531979.1

8. 5 formethyltetrahydrofolate cyclo ligase, EC 6.3.3.2
   5-Formyltetrahydrofolate + ATP → ADP + 5,10-Methenyltetrahydrofolate + Phosphate  (cytosol)
   Genes: WP_058531979.1

Genes: WP_082651501.1, WP_058531979.1, WP_058530210.1, WP_058531401.1, WP_058531163.1

Subsystem: Folate Metabolism